Organism: Glycine max
Source: MapMan bin assignment (MapMan store resource 533)

Actin filament protein (18):
LOC100777460 LOC100777705 LOC100778206 LOC100781142 LOC100781831 LOC100787265 LOC100789000 LOC100792119 LOC100797704 LOC100798052 LOC100799890 LOC100806695 LOC100807341 LOC100811630 LOC100813210 LOC100813437 LOC100815472 SOY69

Actin polymerisation (133):
ADF1 glyma.01g145800 glyma.03g044700 glyma.04g140500 glyma.05g123100 glyma.06g212500 glyma.07g179500 glyma.07g221000 glyma.08g264400 glyma.10g235500 glyma.11g106600 glyma.14g102800 glyma.16g101900 glyma.17g183600 glyma.17g188900 glyma.17g222600 glyma.18g135500 glyma.20g086100 glyma.u028400 LOC100127411 LOC100305927 LOC100499717 LOC100499953 LOC100500025 LOC100500047
LOC100500536 LOC100526982 LOC100527320 LOC100527688 LOC100527736 LOC100775481 LOC100775755 LOC100775991 LOC100776210 LOC100776340 LOC100776403 LOC100778045 LOC100778182 LOC100778212 LOC100778688 LOC100778804 LOC100779085 LOC100779192 LOC100779214 LOC100780368 LOC100780462 LOC100780844 LOC100780997 LOC100781274 LOC100781860
LOC100781924 LOC100782988 LOC100783219 LOC100784770 LOC100785016 LOC100785437 LOC100785475 LOC100785493 LOC100785557 LOC100785640 LOC100786096 LOC100786203 LOC100787208 LOC100787896 LOC100788765 LOC100789138 LOC100789770 LOC100790323 LOC100790487 LOC100790846 LOC100791689 LOC100792284 LOC100792562 LOC100792872 LOC100793413
LOC100793464 LOC100793542 LOC100793761 LOC100793829 LOC100794850 LOC100795241 LOC100795255 LOC100795987 LOC100796648 LOC100797955 LOC100798609 LOC100798670 LOC100798962 LOC100799319 LOC100799696 LOC100799819 LOC100800333 LOC100801837 LOC100802004 LOC100802678 LOC100803578 LOC100803795 LOC100803980 LOC100804478 LOC100805133
LOC100805407 LOC100806297 LOC100806759 LOC100806929 LOC100807762 LOC100807846 LOC100808405 LOC100808485 LOC100808499 LOC100809152 LOC100809282 LOC100809393 LOC100809745 LOC100809968 LOC100810854 LOC100811929 LOC100813011 LOC100814240 LOC100814483 LOC100815515 LOC100815532 LOC100816477 LOC100816980 LOC100817997 LOC100818651
LOC100819788 LOC100819872 LOC100819904 LOC100819975 LOC100819989 LOC121174301 LOC121174962 PRO2

Actin (10):
glyma.18g053100, LOC100780477, LOC100780824, LOC100793194, LOC100798320, LOC100798334, LOC100800672, LOC100800736, LOC100811983, LOC100816432

Myosin motor protein activities (54):
LOC100796413, LOC100803485, LOC100786418, LOC100807387, LOC100819335, LOC100795802, LOC100801876, LOC100819463, LOC100804676, LOC100801648, LOC100820306, LOC100784987, LOC100790815, LOC100812001, LOC100796695, LOC100817933, LOC100819436, LOC100786963, LOC100791031, LOC100802074, LOC100791070, LOC100794710, LOC100776889, LOC100796290, LOC100792816,
glyma.03g249200, LOC100795648, glyma.14g120000, LOC100778972, LOC100819174, LOC100783134, LOC100804699, glyma.17g213500, LOC100793806, LOC100800595, LOC100782618, LOC102662107, LOC100796845, LOC100809307, LOC100805760, LOC100817859, LOC100788123, glyma.u004300, LOC100804820, LOC100819083, LOC100777802, LOC102660057, LOC100801124, LOC100802614, LOC100816878,
LOC100786893, LOC100814303, LOC100816792, LOC100781736

Actin-membrane compartment interaction (36):
glyma.01g232800, glyma.01g232900, glyma.10g110500, glyma.12g137200, glyma.13g048000, glyma.15g186900, glyma.17g171400, glyma.17g184400, glyma.17g193400, glyma.18g147300, glyma.18g156000, LOC100500394, LOC100527524, LOC100782563, LOC100783309, LOC100784970, LOC100787006, LOC100787384, LOC100787852, LOC100794056, LOC100796838, LOC100798645, LOC100799426, LOC100800597, LOC100805236,
LOC100806987, LOC100810726, LOC100812191, LOC100812535, LOC100815707, LOC100816005, LOC100816215, LOC100818521, LOC100819525, LOC100820407, LOC106799223

MapMan bin: Cytoskeleton organisation > microfilament network
Identifier: 20.2
Parent bin: Cytoskeleton organisation
Child terms with annotated genes: Cytoskeleton organisation > microfilament network > actin filament protein (18); Cytoskeleton organisation > microfilament network > actin polymerisation (133); Cytoskeleton organisation > microfilament network > actin organisation (10); Cytoskeleton organisation > microfilament network > myosin microfilament-based motor protein activities (54); Cytoskeleton organisation > microfilament network > actin-membrane compartment interaction (36)
